# Aminoacyl-tRNA biosynthesis - Arthrobacter woluwensis
KEGG pathway aww00970
Organism: Arthrobacter woluwensis (Prokaryotes > Bacteria > Actinomycetota > Arthrobacter)
The steps and any description are KEGG's general ones. This genome's genes are matched to them by orthology.
Only part of this genome's gene assignments is listed here.
Class: Genetic Information Processing > Translation

## Reactions
- L-Alanine => L-Alanyl-tRNA. ATP + L-Alanine + tRNA(Ala) <=> AMP + Diphosphate + L-Alanyl-tRNA (R03038, EC 6.1.1.7). Catalysed by alanyl-tRNA synthetase: alaS (G8758_04660).
- L-Asparaginyl-tRNA(Asn) => L-Aspartyl-tRNA(Asn). L-Asparaginyl-tRNA(Asn) + L-Glutamate + Orthophosphate + ADP <=> L-Aspartyl-tRNA(Asn) + L-Glutamine + ATP + H2O (R04212, EC 6.3.5.6). Catalysed by aspartyl-tRNA(Asn)/glutamyl-tRNA(Gln) amidotransferase subunit A: gatA (G8758_01965); aspartyl-tRNA(Asn)/glutamyl-tRNA(Gln) amidotransferase subunit B: gatB (G8758_01970); aspartyl-tRNA(Asn)/glutamyl-tRNA(Gln) amidotransferase subunit C: gatC (G8758_01960).
- Glutaminyl-tRNA => L-Glutamyl-tRNA(Gln). Glutaminyl-tRNA + L-Glutamate + Orthophosphate + ADP <=> L-Glutamyl-tRNA(Gln) + L-Glutamine + ATP + H2O (R03905, EC 6.3.5.7). Catalysed by aspartyl-tRNA(Asn)/glutamyl-tRNA(Gln) amidotransferase subunit A: gatA; aspartyl-tRNA(Asn)/glutamyl-tRNA(Gln) amidotransferase subunit B: gatB; aspartyl-tRNA(Asn)/glutamyl-tRNA(Gln) amidotransferase subunit C: gatC.
- Glycine => Glycyl-tRNA(Gly). ATP + Glycine + tRNA(Gly) <=> AMP + Diphosphate + Glycyl-tRNA(Gly) (R03654, EC 6.1.1.14). Catalysed by glycyl-tRNA synthetase: G8758_02175.
- L-Histidine => L-Histidyl-tRNA(His). ATP + L-Histidine + tRNA(His) <=> AMP + Diphosphate + L-Histidyl-tRNA(His) (R03655, EC 6.1.1.21). Catalysed by histidyl-tRNA synthetase: G8758_04625.
- L-Lysine => L-Lysyl-tRNA. ATP + L-Lysine + tRNA(Lys) <=> AMP + Diphosphate + L-Lysyl-tRNA (R03658, EC 6.1.1.6). Catalysed by lysyl-tRNA synthetase, class II: lysS (G8758_14305).
- L-Methionine => L-Methionyl-tRNA. ATP + L-Methionine + tRNA(Met) <=> AMP + Diphosphate + L-Methionyl-tRNA (R03659, EC 6.1.1.10). Catalysed by methionyl-tRNA synthetase: G8758_07800.
- L-Methionyl-tRNA + 10-Formyltetrahydrofolate <=> Tetrahydrofolate + N-Formylmethionyl-tRNA (R03940, EC 2.1.2.9). Catalysed by methionyl-tRNA formyltransferase: fmt (G8758_05615).
- L-Phenylalanine => L-Phenylalanyl-tRNA(Phe). ATP + L-Phenylalanine + tRNA(Phe) <=> AMP + Diphosphate + L-Phenylalanyl-tRNA(Phe) (R03660, EC 6.1.1.20). Catalysed by phenylalanyl-tRNA synthetase alpha chain: pheS (G8758_02895).
- L-Proline => L-Prolyl-tRNA(Pro). ATP + L-Proline + tRNA(Pro) <=> AMP + Diphosphate + L-Prolyl-tRNA(Pro) (R03661, EC 6.1.1.15). Catalysed by prolyl-tRNA synthetase: G8758_04505.
- L-Serine => L-Seryl-tRNA(Ser). ATP + L-Serine + tRNA(Ser) <=> AMP + Diphosphate + L-Seryl-tRNA(Ser) (R03662, EC 6.1.1.11). Catalysed by seryl-tRNA synthetase: serS (G8758_14195).
- L-Tryptophan => L-Tryptophanyl-tRNA(Trp). ATP + L-Tryptophan + tRNA(Trp) <=> AMP + Diphosphate + L-Tryptophanyl-tRNA(Trp) (R03664, EC 6.1.1.2). Catalysed by tryptophanyl-tRNA synthetase: trpS (G8758_00985).
- L-Valine => L-Valyl-tRNA(Val). ATP + L-Valine + tRNA(Val) <=> AMP + Diphosphate + L-Valyl-tRNA(Val) (R03665, EC 6.1.1.9). Catalysed by valyl-tRNA synthetase: valS (G8758_06740).
- L-Aspartate => L-Aspartyl-tRNA(Asp). tRNA(Asp) + L-Aspartate + ATP <=> L-Aspartyl-tRNA(Asp) + Diphosphate + AMP (R05577, EC 6.1.1.12). Catalysed by aspartyl-tRNA synthetase: aspS (G8758_04630).
- L-Serine => L-Seryl-tRNA(Sec). ATP + L-Serine + tRNA(Sec) <=> AMP + Diphosphate + L-Seryl-tRNA(Sec) (R08218, EC 6.1.1.11). Catalysed by seryl-tRNA synthetase: serS.

## Other genes on the map
- G8758_02260: tRNA-Asn [K14220]
- G8758_10630: tRNA-Tyr [K14236]
